Exopolysaccharide biosynthesis - Luteimicrobium xylanilyticum
KEGG pathway lxl00543
Organism: Luteimicrobium xylanilyticum (Prokaryotes > Bacteria > Actinomycetota > Luteimicrobium)
Derived from the reference map by orthology, which does not show that the pathway is active here.
Class: Metabolism > Glycan biosynthesis and metabolism

Extracellular polysaccharides or exopolysaccharides (EPS) are diverse macromolecules synthesized by microorganisms and secreted into the surrounding environment. Major parts of biofilms for bacterial communities are formed by exopolysaccharides, such as colonic acid, alginate, Psl polysaccharide, poly-N-acetyl-glucosamine and vibrio polysaccharide. Other examples of EPSs include amylovoran and stewartan in plant-pathogenic bacteria, as well as industrially used xanthan.

Genes:
wecA (KDY119_02509): UDP-N-acetylglucosamine--undecaprenyl-phosphateN-acetylglucosaminephosphotransferase [K02851; EC 2.7.8.33, 2.7.8.35]
pgaC (KDY119_02233): Chondroitin synthase [K11936; EC 2.4.1.-]
cysE (KDY119_01304): Serine O-acetyltransferase [K00640; EC 2.3.1.30]
exoA (KDY119_01192): Succinoglycan biosynthesis protein ExoA [K16557; EC 2.4.-.-]
